Serine biosynthesis in Rhodothermus marinus DSM 4252

Genome GCF_000024845.1 (Other_Bacteria); 3 of 4 orthologous groups present.

- SerA, Phosphoglycerate dehydrogenase (COG0111; EC 1.1.1.95): RMAR_RS01265 (WP_049772389.1, 403 aa), RMAR_RS07350 (WP_012843972.1, 450 aa), RMAR_RS10840 (WP_012844663.1, 406 aa)
- SerC, Phosphoserine aminotransferase (COG1932; EC 2.6.1.52): RMAR_RS10835 (WP_012844662.1, 372 aa)
- GlyA, Glycine/serine hydroxymethyltransferase (COG0112; EC 2.1.2.1): RMAR_RS00645 (WP_012842647.1, 435 aa)
Not found in this genome: SerB (COG0560)
